# Coenzyme metabolism > biotin biosynthesis > biotin:protein ligase

Organism: Medicago truncatula
Source: MapMan bin assignment (PLAZA 5.0)

Genes assigned to this bin (1):
- Medtr3g073010

Identifier: 7.6.4
Parent bin: Coenzyme metabolism > biotin biosynthesis
